# Cyanoamino acid metabolism - Pseudoalteromonas arctica
KEGG pathway part00460
Organism: Pseudoalteromonas arctica (Prokaryotes > Bacteria > other Gammaproteobacteria > Pseudoalteromonas)
Genes are placed on KEGG's reference pathway by orthology. The organism may not use every step.
Class: Metabolism > Metabolism of other amino acids

## Reactions
  L-Aspartate => L-Asparagine. ATP + L-Aspartate + Ammonia <=> AMP + Diphosphate + L-Asparagine (R00483, EC 6.3.1.1). Catalysed by aspartate--ammonia ligase: asnA (PARC_a0221).
  L-Asparagine => L-Aspartate. L-Asparagine + H2O <=> L-Aspartate + Ammonia (R00485, EC 3.5.1.1). Catalysed by L-asparaginase: ansA (PARC_a2222); L-asparaginase / beta-aspartyl-peptidase: iaaA (PARC_a1391).
  3-Cyano-L-alanine => gamma-Glutamyl-beta-cyanoalanine. 3-Cyano-L-alanine + L-Glutamate <=> gamma-Glutamyl-beta-cyanoalanine + H2O (R03970, EC 2.3.2.2). Catalysed by gamma-glutamyltranspeptidase / glutathione hydrolase: ggt (PARC_a2029), ggt (PARC_a2799).
  3-Aminopropiononitrile => gamma-Glutamyl-beta-aminopropiononitrile. 3-Aminopropiononitrile + L-Glutamate <=> gamma-Glutamyl-beta-aminopropiononitrile + H2O (R03971, EC 2.3.2.2). Catalysed by gamma-glutamyltranspeptidase / glutathione hydrolase: ggt.
  Dhurrin => (S)-4-Hydroxymandelonitrile. Dhurrin + H2O <=> (S)-4-Hydroxymandelonitrile + beta-D-Glucose (R10035, EC 3.2.1.21). Catalysed by beta-glucosidase: bglX (PARC_a1603), bglX (PARC_a1653); beta-glucosidase: bglB (PARC_a1601), bglB (PARC_a1650).
  Glycine <=> L-Serine. 5,10-Methylenetetrahydrofolate + Glycine + H2O <=> Tetrahydrofolate + L-Serine (R00945, EC 2.1.2.1). Catalysed by glycine hydroxymethyltransferase: glyA (PARC_a3156).
  Prunasin => Mandelonitrile. Prunasin + H2O <=> Mandelonitrile + D-Glucose (R02558, EC 3.2.1.21). Catalysed by beta-glucosidase: bglX; beta-glucosidase: bglB.
  Amygdalin => Prunasin. Prunasin + D-Glucose <=> Amygdalin + H2O (R02985, EC 3.2.1.21). Catalysed by beta-glucosidase: bglX; beta-glucosidase: bglB.
  Lotaustralin => (2R)-2-Hydroxy-2-methylbutanenitrile. Lotaustralin + H2O <=> (2R)-2-Hydroxy-2-methylbutanenitrile + beta-D-Glucose (R10039, EC 3.2.1.21). Catalysed by beta-glucosidase: bglX; beta-glucosidase: bglB.
  Linamarin => Acetone cyanohydrin. Linamarin + H2O <=> Acetone cyanohydrin + beta-D-Glucose (R10040, EC 3.2.1.21). Catalysed by beta-glucosidase: bglX; beta-glucosidase: bglB.
